EMBL GEMs Flavobacterium enshiense DK69: Folate Metabolism
Organism: Flavobacterium enshiense DK69
12 reactions and 7 genes.
The model file names no subsystems; reactions are grouped by the subsystem or pathway that their identifiers have in BiGG, VMH, KEGG or MetaCyc, so a group may be only a fragment of its pathway.

1. Formate-tetrahydrofolate ligase, EC 6.3.4.3
   ATP + Formate + 5,6,7,8-Tetrahydrofolate → 10-Formyltetrahydrofolate + ADP + Phosphate  (cytosol)
   Genes: WP_023574182.1

2. Methenyltetrahydrofolate cyclohydrolase, EC 3.5.4.9
   H2O + 5,10-Methenyltetrahydrofolate ⇌ 10-Formyltetrahydrofolate + H+  (cytosol)
   Genes: WP_023574182.1

3. Glycolaldehyde dehydrogenase, EC 1.2.1.21
   Glycolaldehyde + H2O + NAD+ → Glycolate + 2 H+ + NADH  (cytosol)

4. 2-amino-4-hydroxy-6-hydroxymethyldihydropteridine diphosphokinase
   ATP + 2 Amino 4 hydroxy 6 hydroxymethyl 7 8 dihydropteridine → AMP + H+ + 2 Amino 4 hydroxy 6 hydroxymethyl 7 8 dihydropteridine diphosphate  (cytosol)
   Genes: WP_023573397.1

5. Dihydropteroate synthase, EC 2.5.1.15
   4-Aminobenzoate + 2 Amino 4 hydroxy 6 hydroxymethyl 7 8 dihydropteridine diphosphate → Dihydropteroate + Diphosphate  (cytosol)
   Genes: WP_023573397.1 or WP_023574687.1

6. Methylenetetrahydrofolate dehydrogenase (NADP), EC 1.5.1.5
   5,10-Methylenetetrahydrofolate + NADP+ ⇌ 5,10-Methenyltetrahydrofolate + NADPH  (cytosol)
   Genes: WP_023574182.1

7. Tetrahydrofolate aminomethyltransferase, EC 2.1.2.10
   H2O + 5,10-Methenyltetrahydrofolate → 5-Formyltetrahydrofolate + H+  (cytosol)
   Genes: WP_023574861.1

8. Aminomethyltransferase, EC 2.1.2.10
   5-Formyltetrahydrofolate + H+ → H2O + 5,10-Methenyltetrahydrofolate  (cytosol)
   Genes: WP_023574839.1 or WP_035630301.1

9. 5 formethyltetrahydrofolate cyclo ligase, EC 6.3.3.2
   5-Formyltetrahydrofolate + ATP → ADP + 5,10-Methenyltetrahydrofolate + Phosphate  (cytosol)
   Genes: WP_035630301.1

10. 5,10-methylenetetrahydrofolate reductase (NADH), EC 1.5.1.20
   2 H+ + 5,10-Methylenetetrahydrofolate + NADH → 5-Methyltetrahydrofolate + NAD+  (cytosol)
   Genes: WP_023574594.1

11. 5,10-methylenetetrahydrofolate reductase (NADH), EC 1.5.1.20
   H+ + 5,10-Methylenetetrahydrofolate + NADH → 5-Methyltetrahydrofolate + NAD+  (cytosol)
   Genes: WP_023574594.1

12. 5 10 methylenetetrahydrofolatereductase  NADPH, EC 1.5.1.20
   2 H+ + 5,10-Methylenetetrahydrofolate + NADPH → 5-Methyltetrahydrofolate + NADP+  (cytosol)
   Genes: WP_023574594.1

Genes: WP_023573397.1, WP_023574687.1, WP_023574839.1, WP_035630301.1, WP_023574182.1, WP_023574594.1, WP_023574861.1